Threonine biosynthesis in Halostagnicola larsenii XH-48

Genome GCF_000517625.1 (Euryarchaeota); 2 of 3 orthologous groups present.

- ThrB, Homoserine kinase (COG0083; EC 2.7.1.39): HALLA_RS11390 (WP_049953468.1, 293 aa)
- ThrC, Threonine synthase (COG0498; EC 4.2.3.1): HALLA_RS00770 (WP_049951605.1, 419 aa), HALLA_RS07685 (WP_049952800.1, 397 aa), HALLA_RS11340 (WP_049953459.1, 378 aa)
Not found in this genome: SrkA (COG2334)
